Organism: Oryza sativa Japonica Group
Source: MapMan bin assignment (MapMan store resource 541)

Genes assigned to this bin (2):
- LOC4332736 (hydroxyacylglutathione hydrolase cytoplasmic)
- LOC4347581 (probable hydroxyacylglutathione hydrolase 2, chloroplastic)

MapMan bin: Cellular respiration > glycolysis > methylglyoxal degradation > hydroxy-acyl-glutathione hydrolase (GLX2)
Identifier: 2.1.2.2
Parent bin: Cellular respiration > glycolysis > methylglyoxal degradation
